Flavobacterium_frigidarium_S25_bc21_testmultiplegenomes (TheMEMOLab/SalmonMicrobialGenomeAtlas_SMGA): Glycolysis / Gluconeogenesis
Organism: Flavobacterium frigidarium
17 reactions and 28 genes.
The model file names no subsystems; reactions are grouped by the subsystem or pathway that their identifiers have in BiGG, VMH, KEGG or MetaCyc, so a group may be only a fragment of its pathway.

1. ATP oxaloacetate carboxy lyase transphosphorylatingphosphoenolpyruvate forming, EC 4.1.1.49
   ATP + Oxaloacetate → ADP + CO2 + Phosphoenolpyruvate  (cytosol)
   Genes: Flavobacterium_frigidarium_S25_bc21__testmultiplegenomes.RAST.CDS.1364

2. ATP pyruvate 2 O phosphotransferase, EC 2.7.1.40
   H+ + ADP + Phosphoenolpyruvate → ATP + Pyruvate  (cytosol)
   Genes: Flavobacterium_frigidarium_S25_bc21__testmultiplegenomes.RAST.CDS.1862

3. pyruvate thiamin diphosphate acetaldehydetransferase decarboxylating, EC 1.2.4.1, 2.2.1.6, 4.1.1.1
   H+ + Thiamine diphosphate + Pyruvate → CO2 + Hydroxy ethyl Thiamin diphosphate  (cytosol)
   Genes: (Flavobacterium_frigidarium_S25_bc21__testmultiplegenomes.RAST.CDS.3253 and Flavobacterium_frigidarium_S25_bc21__testmultiplegenomes.RAST.CDS.3254) or (Flavobacterium_frigidarium_S25_bc21__testmultiplegenomes.RAST.CDS.1179 and Flavobacterium_frigidarium_S25_bc21__testmultiplegenomes.RAST.CDS.1248)

4. R03270, EC 1.2.4.1
   Hydroxy ethyl Thiamin diphosphate + Lipoamide → Thiamine diphosphate + S-Acetyldihydrolipoamide  (cytosol)
   Genes: Flavobacterium_frigidarium_S25_bc21__testmultiplegenomes.RAST.CDS.1179 and Flavobacterium_frigidarium_S25_bc21__testmultiplegenomes.RAST.CDS.1248

5. acetyl CoA enzyme N6 dihydrolipoyllysine S acetyltransferase, EC 2.3.1.12
   Coenzyme A + S-Acetyldihydrolipoamide → Acetyl-CoA + Dihydrolipoamide  (cytosol)
   Genes: Flavobacterium_frigidarium_S25_bc21__testmultiplegenomes.RAST.CDS.1178

6. 2 phospho D glycerate hydro lyase phosphoenolpyruvate forming, EC 4.2.1.11
   D-Glycerate 2-phosphate ⇌ H2O + Phosphoenolpyruvate  (cytosol)
   Genes: Flavobacterium_frigidarium_S25_bc21__testmultiplegenomes.RAST.CDS.1096

7. ethanol NAD plus oxidoreductase, EC 1.1.1.1, 1.1.1.71
   Nicotinamide adenine dinucleotide + Ethanol ⇌ H+ + Nicotinamide adenine dinucleotide - reduced + Acetaldehyde  (cytosol)
   Genes: Flavobacterium_frigidarium_S25_bc21__testmultiplegenomes.RAST.CDS.1263

8. Acetaldehyde NAD plus oxidoreductase, EC 1.2.1.3, 1.2.1.5
   H2O + Nicotinamide adenine dinucleotide + Acetaldehyde → 2 H+ + Nicotinamide adenine dinucleotide - reduced + Acetate  (cytosol)
   Genes: Flavobacterium_frigidarium_S25_bc21__testmultiplegenomes.RAST.CDS.541 or Flavobacterium_frigidarium_S25_bc21__testmultiplegenomes.RAST.CDS.1959

9. Acetate CoA ligase AMP forming, EC 6.2.1.1
   ATP + Coenzyme A + Acetate → H+ + Diphosphate + AMP + Acetyl-CoA  (cytosol)
   Genes: Flavobacterium_frigidarium_S25_bc21__testmultiplegenomes.RAST.CDS.1301 or Flavobacterium_frigidarium_S25_bc21__testmultiplegenomes.RAST.CDS.3256 or Flavobacterium_frigidarium_S25_bc21__testmultiplegenomes.RAST.CDS.1302

10. Acetaldehyde NADP plus oxidoreductase, EC 1.2.1.3, 1.2.1.4, 1.2.1.5
   H2O + Nicotinamide adenine dinucleotide phosphate + Acetaldehyde → 2 H+ + Nicotinamide adenine dinucleotide phosphate - reduced + Acetate  (cytosol)
   Genes: Flavobacterium_frigidarium_S25_bc21__testmultiplegenomes.RAST.CDS.1795 or Flavobacterium_frigidarium_S25_bc21__testmultiplegenomes.RAST.CDS.254

11. alpha D Glucose 1 phosphate 1 6 phosphomutase, EC 5.4.2.2, 5.4.2.5
   D-Glucose 1-phosphate ⇌ D-Glucose 6-phosphate  (cytosol)
   Genes: Flavobacterium_frigidarium_S25_bc21__testmultiplegenomes.RAST.CDS.925

12. D glyceraldehyde 3 phosphate aldose ketose isomerase, EC 5.3.1.1
   Glyceraldehyde 3-phosphate ⇌ Dihydroxyacetone phosphate  (cytosol)
   Genes: Flavobacterium_frigidarium_S25_bc21__testmultiplegenomes.RAST.CDS.2846

13. D glyceraldehyde 3 phosphate NAD plus oxidoreductase phosphorylating, EC 1.2.1.12, 1.2.1.59
   Phosphate + Nicotinamide adenine dinucleotide + Glyceraldehyde 3-phosphate ⇌ H+ + Nicotinamide adenine dinucleotide - reduced + 3-Phospho-D-glyceroyl phosphate  (cytosol)
   Genes: Flavobacterium_frigidarium_S25_bc21__testmultiplegenomes.RAST.CDS.413 or Flavobacterium_frigidarium_S25_bc21__testmultiplegenomes.RAST.CDS.3358 or Flavobacterium_frigidarium_S25_bc21__testmultiplegenomes.RAST.CDS.1 or Flavobacterium_frigidarium_S25_bc21__testmultiplegenomes.RAST.CDS.984 or Flavobacterium_frigidarium_S25_bc21__testmultiplegenomes.RAST.CDS.2424

14. ATP 3 phospho D glycerate 1 phosphotransferase, EC 2.7.2.3
   ATP + 3-Phospho-D-glycerate ⇌ ADP + 3-Phospho-D-glyceroyl phosphate  (cytosol)
   Genes: Flavobacterium_frigidarium_S25_bc21__testmultiplegenomes.RAST.CDS.1642

15. 2 Phospho D glycerate 2 3 phosphomutase, EC 5.4.2.1, 5.4.2.11, 5.4.2.12
   D-Glycerate 2-phosphate ⇌ 3-Phospho-D-glycerate  (cytosol)
   Genes: Flavobacterium_frigidarium_S25_bc21__testmultiplegenomes.RAST.CDS.2251

16. D glucose 1 epimerase, EC 5.1.3.3
   D-Glucose ⇌ glc_bD  (cytosol)
   Genes: Flavobacterium_frigidarium_S25_bc21__testmultiplegenomes.RAST.CDS.244

17. beta D Glucose 6 phosphate ketol isomerase, EC 5.3.1.9
   Beta D glucose 6 phosphate ⇌ D-Fructose 6-phosphate  (cytosol)
   Genes: Flavobacterium_frigidarium_S25_bc21__testmultiplegenomes.RAST.CDS.1764 or Flavobacterium_frigidarium_S25_bc21__testmultiplegenomes.RAST.CDS.1853

Genes: Flavobacterium_frigidarium_S25_bc21__testmultiplegenomes.RAST.CDS.3253, Flavobacterium_frigidarium_S25_bc21__testmultiplegenomes.RAST.CDS.3254, Flavobacterium_frigidarium_S25_bc21__testmultiplegenomes.RAST.CDS.1179, Flavobacterium_frigidarium_S25_bc21__testmultiplegenomes.RAST.CDS.1248, Flavobacterium_frigidarium_S25_bc21__testmultiplegenomes.RAST.CDS.1862, Flavobacterium_frigidarium_S25_bc21__testmultiplegenomes.RAST.CDS.1301, Flavobacterium_frigidarium_S25_bc21__testmultiplegenomes.RAST.CDS.3256, Flavobacterium_frigidarium_S25_bc21__testmultiplegenomes.RAST.CDS.1302, Flavobacterium_frigidarium_S25_bc21__testmultiplegenomes.RAST.CDS.1364, Flavobacterium_frigidarium_S25_bc21__testmultiplegenomes.RAST.CDS.1096, Flavobacterium_frigidarium_S25_bc21__testmultiplegenomes.RAST.CDS.541, Flavobacterium_frigidarium_S25_bc21__testmultiplegenomes.RAST.CDS.1959, Flavobacterium_frigidarium_S25_bc21__testmultiplegenomes.RAST.CDS.1795, Flavobacterium_frigidarium_S25_bc21__testmultiplegenomes.RAST.CDS.254, Flavobacterium_frigidarium_S25_bc21__testmultiplegenomes.RAST.CDS.1263, Flavobacterium_frigidarium_S25_bc21__testmultiplegenomes.RAST.CDS.925, Flavobacterium_frigidarium_S25_bc21__testmultiplegenomes.RAST.CDS.2846, Flavobacterium_frigidarium_S25_bc21__testmultiplegenomes.RAST.CDS.413, Flavobacterium_frigidarium_S25_bc21__testmultiplegenomes.RAST.CDS.3358, Flavobacterium_frigidarium_S25_bc21__testmultiplegenomes.RAST.CDS.1, Flavobacterium_frigidarium_S25_bc21__testmultiplegenomes.RAST.CDS.984, Flavobacterium_frigidarium_S25_bc21__testmultiplegenomes.RAST.CDS.2424, Flavobacterium_frigidarium_S25_bc21__testmultiplegenomes.RAST.CDS.1642, Flavobacterium_frigidarium_S25_bc21__testmultiplegenomes.RAST.CDS.2251, Flavobacterium_frigidarium_S25_bc21__testmultiplegenomes.RAST.CDS.244, Flavobacterium_frigidarium_S25_bc21__testmultiplegenomes.RAST.CDS.1178, Flavobacterium_frigidarium_S25_bc21__testmultiplegenomes.RAST.CDS.1764, Flavobacterium_frigidarium_S25_bc21__testmultiplegenomes.RAST.CDS.1853